Teichoic acid biosynthesis - Hymenobacter sedentarius
KEGG pathway hyg00552
Organism: Hymenobacter sedentarius (Prokaryotes > Bacteria > Bacteroidota > Hymenobacter)
Projected from a reference pathway through KEGG orthologs, so not all of it need apply to this organism.
Class: Metabolism > Glycan biosynthesis and metabolism

Teichoic acids (TAs) are a class of cell surface glycopolymers found in the cell wall of Gram-positive bacteria. They are anionic polymers consisting of glycerol phosphate (GroP) or ribitol phosphate (RboP) repeat units linked by phosphodiester bonds. There are two types of teichoic acids: wall teichoic acid (WTA), which is attached to peptidoglycan by a disaccharide linkage unit, and lipoteichoic acid (LTA), which is attached to the plasma membrane by the Glc-DAG anchor. The repat units of both WTA and LTA may further be modified by glycosyl residues and/or D-alanine esters, generating structural variations.

Reactions:
di-trans,poly-cis-Undecaprenyl diphosphate => di-trans,poly-cis-Undecaprenyl phosphate. di-trans,poly-cis-Undecaprenyl diphosphate + H2O <=> di-trans,poly-cis-Undecaprenyl phosphate + Orthophosphate (R05627, EC 3.6.1.27). Catalysed by undecaprenyl-diphosphatase: AUC43_10720; undecaprenyl-diphosphatase: AUC43_14295.
UDP-N-acetyl-D-glucosamine + di-trans,poly-cis-Undecaprenyl phosphate => N-Acetyl-alpha-D-glucosaminyl-diphospho-ditrans,octacis-undecaprenol. UDP-N-acetyl-D-glucosamine + di-trans,poly-cis-Undecaprenyl phosphate <=> N-Acetyl-alpha-D-glucosaminyl-diphospho-ditrans,octacis-undecaprenol + UMP (R12859, EC 2.7.8.33). Catalysed by UDP-GlcNAc:undecaprenyl-phosphate/decaprenyl-phosphate GlcNAc-1-phosphate transferase: AUC43_03745.
